# Neuroactive ligand-receptor interaction - Mus pahari (shrew mouse)
KEGG pathway mpah04080
Organism: Mus pahari (shrew mouse) (Eukaryotes > Animals > Mammals > Rodents)
Projected from a reference pathway through KEGG orthologs, so not all of it need apply to this organism.
Class: Environmental Information Processing > Signaling molecules and interaction

## Interactions and regulation (reference wiring, genes placed by orthology)
- Key: -> activation, -| inhibition, => induced expression, =| repressed expression, --- binding, -+- dissociation, ..> indirect effect, -/- lost interaction, ... state change.
- Acetylcholine -> Chrm1 group (Chrm1, Chrm2, Chrm3, Chrm4, Chrm5)
- L-Adrenaline/L-Noradrenaline -> Adra1a group (Adra1a, Adra1b, Adra1d, Adra2a, Adra2b, Adra2c, Adrb1, Adrb2, Adrb3)
- Dopamine -> Drd1 group (Drd1, Drd2, Drd3, Drd4, Drd5)
- Ghrl -> Ghsr
- Kiss1 -> Kiss1r
- Pomc -> Mc1r group (Mc1r, Mc2r, Mc3r, Mc4r, Mc5r)
- F2 group (F2, Plg, 110314876 [PRSS1_2_3], 110314877 [PRSS1_2_3], 110314908 [PRSS1_2_3], 110315301 [PRSS1_2_3], 110316060 [PRSS1_2_3], 110316467 [PRSS1_2_3], 110316497 [PRSS1_2_3], 110316505 [PRSS1_2_3], 110316506 [PRSS1_2_3], 110316571 [PRSS1_2_3], 110325404 [CTSG]) -> F2r group (F2r, F2rl1, F2rl2, F2rl3)
- Uts2/Uts2b -> Uts2r
- Avp -> Avpr1a/Avpr1b/Avpr2
- Anandamide/2-Arachidonoylglycerol -> Cnr1/Cnr2
- 2-Acetyl-1-alkyl-sn-glycero-3-phosphocholine -> Ptafr
- Adm group (Adm, Adm2, Iapp, 110330605 [CALC], 110337998 [CALC]) -> Calcr/Calcrl
- Crh group (Crh, Ucn, Ucn2, Ucn3) -> Crhr1/Crhr2
- Calcitonin -> Calcr/Calcrl
- Slurp1 group (Slurp1, Slurp2, Lypd6, Lypd6b, Lynx1, Pate2, Pate4, Pate3, Pate1, 110327249 [PATE], 110327250 [PATE], 110328556 [PATE], 110328643 [PATE]) -> Chrna1 group (Chrna1, Chrna2, Chrna3, Chrna4, Chrna5, Chrna6, Chrna7, Chrna9, Chrna10, Chrnb1, Chrnb2, Chrnb3, Chrnb4, Chrnd, Chrne, Chrng)
- N-Acetylaspartylglutamate -> Grin1 group (Grin1, Grin2a, Grin2b, Grin2c, Grin2d, Grin3a, Grin3b)
- 4-Aminobutanoate -> Gabra3 group (Gabra3, Gabra5, Gabra2, Gabra4, Gabra1, Gabra6, Gabrb3, Gabrb1, Gabrb2, Gabrd, Gabre, Gabrg3, Gabrg1, Gabrg2, Gabrp, Gabrr3, Gabrr2, Gabrq, 110338813 [GABRR])
- Acetylcholine -> Chrna1 group
- Serotonin -> Htr1d group (Htr1d, Htr1b, Htr1a, Htr1f, Htr2c, Htr2b, Htr2a, Htr4, Htr5a, Htr6, Htr7, 110322554 [HTR5])
- Histamine -> Hrh1 group (Hrh1, Hrh2, Hrh3, Hrh4)
- Tyramine/Tryptamine/Octopamine -> Taar1 group (Taar1, Taar9, Taar5, 110337983 [TAAR], 110338231 [TAAR], 110338233 [TAAR], 110338257 [TAAR], 110338272 [TAAR], 110338301 [TAAR], 110338304 [TAAR], 110338326 [TAAR], 110338531 [TAAR])
- Nmu/Nms -> Nmur1/Nmur2
- Npff/Npvf -> Npffr1/Npffr2
- Prlh -> Prlhr
- Pmch -> Mchr1
- Gnrh1 -> Gnrhr
- Trh -> Trhr/110337733 [TRHR]
- Gip -> Gipr
- Gcg -> Gcgr
- Gcg -> Glp1r/Glp2r
- ATP/UTP/ADP -> P2rx1 group (P2rx1, P2rx2, P2rx3, P2rx4, P2rx5, P2rx7, P2rx6)
- L-Glutamate -> Gria1 group (Gria1, Gria2, Gria3, Gria4, Grik1, Grik2, Grik3, Grik4, Grik5, Grid1, Grid2, Grin1, Grin2a, Grin2b, Grin2c, Grin2d, Grin3a, Grin3b)
- L-Aspartate -> Gria1 group
- L-Cysteate -> Gria1 group
- L-Homocysteic acid -> Gria1 group
- Apela -> Aplnr
- Agt -> Agtr1/Agtr2/110333989 [AGTR1]
- Apln -> Aplnr
- Npy/Pyy/Ppy -> Npy1r group (Npy1r, Npy2r, Npy4r2, Npy5r, Gpr83, 110333527 [NPY6R], 110314571 [GPR83])
- Npw/Npb -> Npbwr1/Npbwr2
- Nps -> Npsr1
- Fshb/Cga -> Fshr
- Cga/110332471 [LHB] -> Lhcgr
- Tshb/Cga -> Tshr
- Gpha2/Gphb5 -> Tshr
- Melatonin -> Mtnr1a/Mtnr1b/Gpr50
- 1-Acyl-sn-glycerol 3-phosphate -> Lpar4 group (Lpar4, Lpar1, Lpar2, Lpar3)
- Ghrh -> Ghrhr
- Pth/Pth2 -> Pth1r/Pth2r
- Adcyap1 -> Adcyap1r1
- Glycine -> Glra1 group (Glra1, Glra2, Glra3, Glrb)
- beta-Alanine -> Glra1 group
- Taurine -> Glra1 group
- N-Arachidonyldopamine -> Trpv1
- Nmb/Grp -> Nmbr/Grpr/Brs3
- Kng1/110330025 [KNG] -> Bdkrb1/Bdkrb2
- C3 -> C3ar1
- Bombesin -> Nmbr/Grpr/Brs3
- Nts -> Ntsr1/Ntsr2
- Pomc group (Pomc, Penk, Pdyn, Pnoc) -> Oprd1 group (Oprd1, Oprk1, Oprm1, Oprl1)
- Qrfp -> Qrfpr/110316162 [QRFPR]
- Morphine -> Oprd1 group
- Endomorphin-1/Endomorphin-2 -> Oprd1 group
- Prostaglandin D2 -> Ptgdr
- Prostaglandin E2 -> Ptger1 group (Ptger1, Ptger2, Ptger3, Ptger4, 110313588 [PTGER1])
- Sphingosine 1-phosphate/Sphinganine 1-phosphate -> S1pr1 group (S1pr1, S1pr3, S1pr2, S1pr4, S1pr5)
- Leukotriene B4 -> Ltb4r/Ltb4r2
- Sct -> Sctr
- Vip -> Vipr1/Vipr2
- N-Oleoyldopamine -> Trpv1
- Anandamide -> Trpv1
- Porphyrin -> Tspo
- Palmitoylethanolamide -> Trpv1
- C5 -> C5ar1
- Cck -> Cckar/Cckbr
- Vgf -> C3ar1
- Lipoxin A4 -> Fpr1 group (Fpr1, Fpr2, 110338342 [FPRL], 110338349 [FPRL], 110338374 [FPRL], 110338482 [FPRL])
- Oxt -> Oxtr
- Sst/110322751 [CORT] -> Sstr1 group (Sstr1, Sstr2, Sstr3, Sstr4, Sstr5)
- Hcrt -> Hcrtr1/Hcrtr2
- Prostaglandin F2alpha -> Ptgfr
- Prostaglandin I2 -> Ptgir
- Thromboxane A2 -> Tbxa2r
- Agt -> Mas1
- Rln3 group (Rln3, Insl3, Insl5, 110336834 [RLN1_2]) -> Rxfp1/Rxfp2/Rxfp3
- L-Glutamate/L-Aspartate/L-Cysteate -> Grm1 group (Grm1, Grm2, Grm3, Grm4, Grm5, Grm6, Grm7, Grm8)
- Gh1 -> Ghr
- Cortisol -> Nr3c1
- Triiodothyronine/Thyroxine -> Thra/Thrb
- Edn1/Edn2/Edn3 -> Ednra/Ednrb
- Gal/Galp -> Galr1/Galr2/Galr3
- Spx -> Galr1/Galr2/Galr3
- Tac1/Tac4 -> Tacr1
- Tac1 -> Tacr2
- Tac3 -> Tacr3
- Adenosine -> Adora1 group (Adora1, Adora2a, Adora2b, Adora3)
- ATP/UTP/ADP -> P2ry2 group (P2ry2, P2ry1, P2ry4, P2ry6, Lpar6, P2ry10, Lpar4, Gpr35, P2ry14, P2ry13, 110314246 [P2RY10])
- Leukotriene C4/Leukotriene D4/Leukotriene E4 -> Cysltr1/Cysltr2
- 4-Aminobutanoate -> Gabbr2/Gabbr1/Gpr156
- Lep -> Lepr
- 110333583 [PRL] group (110333583 [PRL], 110333863 [PRL], 110333918 [PRL], 110334155 [PRL], 110334192 [PRL]) -> Prlr
- Progesterone -> Pgrmc1/Pgrmc2
- Progesterone -> Paqr6/Paqr9
- Progesterone -> the complex of Pgrmc1/Pgrmc2 + Tmem97

## Genes
- P2rx4 (110312799): P2X purinoceptor 4 isoform X1 [K05218]
- P2rx2 (110312899): P2X purinoceptor 2 isoform X1 [K05216]
- Rxfp2 (110312923): relaxin receptor 2 isoform X1 [K04307]
- P2rx7 (110312939): P2X purinoceptor 7 isoform X1 [K05220]
- Vgf (110313080): neurosecretory protein VGF [K25695]
- Gabra3 (110313378): gamma-aminobutyric acid receptor subunit alpha-3 [K05175]
- Avpr2 (110313418): vasopressin V2 receptor isoform X1 [K04228]
- Pgrmc1 (110313460): membrane-associated progesterone receptor component 1 isoform X1 [K17278]
- Lpar4 (110313491): lysophosphatidic acid receptor 4 [K04275]
- Agtr2 (110313525): type-2 angiotensin II receptor [K04167]
- 110313588: prostaglandin E2 receptor EP1 subtype-like [K04258]
- Htr2c (110313621): 5-hydroxytryptamine receptor 2C [K04157]
- Apln (110313831): apelin [K05225]
- Grpr (110314008): gastrin-releasing peptide receptor [K04169]
- Gpr50 (110314011): melatonin-related receptor isoform X1 [K04287]
- Cysltr1 (110314023): cysteinyl leukotriene receptor 1 isoform X1 [K04322]
- Brs3 (110314063): bombesin receptor subtype-3 [K04170]
- Gria3 (110314078): glutamate receptor 3 isoform X1 [K05199]
- Gabrq (110314086): gamma-aminobutyric acid receptor subunit theta [K05192]
- P2ry10 (110314170): putative P2Y purinoceptor 10 [K04274]
- P2ry4 (110314202): P2Y purinoceptor 4 [K04271]
- 110314246: putative P2Y purinoceptor 10 [K04274]
- Nps (110314311): neuropeptide S [K25691]
- Gabre (110314340): gamma-aminobutyric acid receptor subunit epsilon [K05185]
- Glra2 (110314544): glycine receptor subunit alpha-2 [K05194]
- 110314571: probable G-protein coupled receptor 83 [K04210]
- Grid2 (110314639): glutamate receptor ionotropic, delta-2 isoform X1 [K05207]
- Grm8 (110314875): metabotropic glutamate receptor 8 isoform X1 [K04610]
- 110314876: anionic trypsin-2-like [K01312; EC 3.4.21.4]
- 110314877: anionic trypsin-2 isoform X1 [K01312; EC 3.4.21.4]
- 110314908: anionic trypsin-2-like [K01312; EC 3.4.21.4]
- 110315301: anionic trypsin-2-like [K01312; EC 3.4.21.4]
- Adcyap1r1 (110315668): pituitary adenylate cyclase-activating polypeptide type I receptor isoform X1 [K04587]
- Grm7 (110315966): metabotropic glutamate receptor 7 isoform X1 [K04609]
- Crhr2 (110315967): corticotropin-releasing factor receptor 2 isoform X1 [K04579]
- 110316060: anionic trypsin-2-like [K01312; EC 3.4.21.4]
- 110316162: pyroglutamylated RFamide peptide receptor-like [K08378]
- Grm3 (110316261): metabotropic glutamate receptor 3 isoform X1 [K04606]
- Grin2b (110316284): glutamate receptor ionotropic, NMDA 2B [K05210]
- Calcr (110316385): calcitonin receptor isoform X1 [K04576]
- 110316467: cationic trypsin-3 [K01312; EC 3.4.21.4]
- 110316497: trypsin-4 [K01312; EC 3.4.21.4]
- 110316505: anionic trypsin-2 [K01312; EC 3.4.21.4]
- 110316506: anionic trypsin-2-like [K01312; EC 3.4.21.4]
- Tac1 (110316540): protachykinin-1 isoform X1 [K05239]
- 110316571: trypsin V-A [K01312; EC 3.4.21.4]
- Tacr1 (110316609): substance-P receptor [K04222]
- Chrm2 (110316713): muscarinic acetylcholine receptor M2 [K04130]
- Ghrl (110316721): appetite-regulating hormone isoform X1 [K05254]
- Ghrhr (110316971): growth hormone-releasing hormone receptor isoform X1 [K04584]
- Hrh1 (110316991): histamine H1 receptor [K04149]
- C3ar1 (110317061): C3a anaphylatoxin chemotactic receptor [K04009]
- Lep (110317099): leptin [K05424]
- Npy (110317161): pro-neuropeptide Y [K05232]
- Htr5a (110317216): 5-hydroxytryptamine receptor 5A [K04161]
- Oxtr (110317253): oxytocin receptor [K04229]
- Npvf (110317277): pro-FMRFamide-related neuropeptide VF [K25692]
- Trh (110317280): thyrotropin releasing hormone [K05253]
- Spx (110317339): spexin [K25694]
- Iapp (110317380): islet amyloid polypeptide [K08039]
- C5 (110317539): complement C5 [K03994]
- Chrna4 (110317618): neuronal acetylcholine receptor subunit alpha-4 [K04806]
- Oprl1 (110317920): nociceptin receptor isoform X1 [K04216]
- Npbwr2 (110318086): LOW QUALITY PROTEIN: neuropeptides B/W receptor type 2 [K08377]
- Calcrl (110318246): calcitonin gene-related peptide type 1 receptor [K04577]
- Chrna1 (110318449): acetylcholine receptor subunit alpha [K04803]
- Grm5 (110318463): metabotropic glutamate receptor 5 isoform X1 [K04604]
- Ogfr (110318517): LOW QUALITY PROTEIN: opioid growth factor receptor [K27951]
- Hrh3 (110318553): histamine H3 receptor isoform X1 [K04151]
- P2rx3 (110318607): P2X purinoceptor 3 [K05217]
- Aplnr (110318708): apelin receptor [K04174]
- Lypd6 (110318844): ly6/PLAUR domain-containing protein 6 [K25367]
- Mc3r (110318926): melanocortin receptor 3 [K04201]
- Chrm5 (110318980): muscarinic acetylcholine receptor M5 [K04133]
- Chrm4 (110319039): muscarinic acetylcholine receptor M4 [K04132]
- F2 (110319115): prothrombin isoform X1 [K01313; EC 3.4.21.5]
- Edn3 (110319126): endothelin-3 [K05227]
- Avp (110319168): vasopressin-neurophysin 2-copeptin [K05242]
- Sstr4 (110319192): somatostatin receptor type 4 [K04220]
- Grin2d (110319211): glutamate receptor ionotropic, NMDA 2D [K05212]
- Oxt (110319241): oxytocin-neurophysin 1 [K05243]
- Grin1 (110319261): glutamate receptor ionotropic, NMDA 1 isoform X1 [K05208]
- Adra1d (110319271): alpha-1D adrenergic receptor [K04137]
- Gcg (110319324): glucagon [K05259]
- Ntsr1 (110319364): neurotensin receptor type 1 [K04211]
- Adra2b (110319403): alpha-2B adrenergic receptor [K04139]
- Ghrh (110319408): somatoliberin [K05260]
- Pdyn (110319450): proenkephalin-B [K15840]
- Fshb (110319484): follitropin subunit beta [K05250]
- Lypd6b (110319521): ly6/PLAUR domain-containing protein 6B [K25368]
- Qrfp (110319653): orexigenic neuropeptide QRFP [K25693]
- Glrb (110319814): glycine receptor subunit beta isoform X1 [K05196]
- P2ry14 (110319876): P2Y purinoceptor 14 [K04299]
- P2ry13 (110319877): P2Y purinoceptor 13 [K08388]
- S1pr1 (110320072): sphingosine 1-phosphate receptor 1 [K04288]
- Gabra5 (110320156): gamma-aminobutyric acid receptor subunit alpha-5 [K05175]
- Gria2 (110320188): glutamate receptor 2 isoform X1 [K05198]
- Pgrmc2 (110320272): membrane-associated progesterone receptor component 2 [K17278]
- Chrnb2 (110320332): neuronal acetylcholine receptor subunit beta-2 [K04813]
- P2ry1 (110320415): P2Y purinoceptor 1 [K04270]
- Paqr6 (110320497): progestin and adipoQ receptor family member 6 isoform X1 [K26169]
- Rxfp1 (110320514): relaxin receptor 1 [K04306]
- Tacr3 (110320542): neuromedin-K receptor [K04224]
- Npy2r (110320567): neuropeptide Y receptor type 2 isoform X1 [K04205]
- Adora3 (110320601): adenosine receptor A3 isoform X1 [K04268]
- Qrfpr (110320604): pyroglutamylated RFamide peptide receptor [K08378]
- Ptger3 (110320635): prostaglandin E2 receptor EP3 subtype isoform X1 [K04260]
- Agtr1 (110320654): type-1 angiotensin II receptor [K04166]
- Ghsr (110320669): growth hormone secretagogue receptor type 1 [K04284]
- Lpar3 (110320673): lysophosphatidic acid receptor 3 [K04294]
- Tshb (110320677): thyrotropin subunit beta isoform X1 [K05251]
- Ptgfr (110320746): prostaglandin F2-alpha receptor [K04262]
- Crh (110321040): corticoliberin [K05256]
- Prlh (110321138): prolactin-releasing peptide [K05269]
- Gabrb3 (110321213): gamma-aminobutyric acid receptor subunit beta-3 isoform X1 [K05181]
- Adora1 (110321257): adenosine receptor A1 isoform X1 [K04265]
- Htr2b (110321310): 5-hydroxytryptamine receptor 2B [K04157]
- Chrnd (110321691): acetylcholine receptor subunit delta isoform X1 [K04816]
- Chrng (110321835): acetylcholine receptor subunit gamma isoform X1 [K04818]
- Pth2r (110321932): LOW QUALITY PROTEIN: parathyroid hormone 2 receptor [K04586]
- Sctr (110321992): secretin receptor [K04588]
- Gpha2 (110322093): glycoprotein hormone alpha-2 [K25483]
- Ogfrl1 (110322234): opioid growth factor receptor-like protein 1 isoform X1 [K27951]
- Kiss1 (110322322): metastasis-suppressor KiSS-1 isoform X1 [K23140]
- Gpr35 (110322400): G-protein coupled receptor 35 isoform X1 [K04276]
- 110322554: 5-hydroxytryptamine receptor 5B [K04161]
- Nmur1 (110322581): neuromedin-U receptor 1 [K05052]
- Avpr1b (110322582): vasopressin V1b receptor [K04227]
- Nms (110322666): neuromedin-S isoform X1 [K25690]
- Ptafr (110322746): platelet-activating factor receptor [K04279]
- 110322751: cortistatin [K05238]
- Grik3 (110322782): glutamate receptor ionotropic, kainate 3 isoform X1 [K05203]
- Lepr (110322802): leptin receptor isoform X1 [K05062]
- Lpar1 (110322872): lysophosphatidic acid receptor 1 isoform X1 [K04289]
- Grin3a (110322986): glutamate receptor ionotropic, NMDA 3A isoform X1 [K05213]
- Gabbr2 (110323012): gamma-aminobutyric acid type [K04615]
- Oprd1 (110323128): delta-type opioid receptor [K04213]
- Adra2a (110323161): alpha-2A adrenergic receptor [K04138]
- Chrna7 (110323262): neuronal acetylcholine receptor subunit alpha-7 isoform X1 [K04809]
- Hcrtr1 (110323392): orexin receptor type 1 isoform X1 [K04238]
- Gabrd (110323548): gamma-aminobutyric acid receptor subunit delta [K05184]
- Cnr2 (110323556): cannabinoid receptor 2 [K04278]
- Htr1d (110323667): 5-hydroxytryptamine receptor 1D [K04153]
- Htr6 (110323713): 5-hydroxytryptamine receptor 6 [K04162]
- Insl5 (110323782): insulin-like peptide INSL5 [K22001]
- Uts2 (110323801): urotensin-2 [K05248]
- Edn2 (110323892): endothelin-2 [K16367]
- Gabrg3 (110324245): gamma-aminobutyric acid receptor subunit gamma-3 [K05186]
- Tshr (110324476): thyrotropin receptor isoform X1 [K04249]
- Vipr2 (110324584): vasoactive intestinal polypeptide receptor 2 [K04590]
- Pomc (110324728): pro-opiomelanocortin [K05228]
- Gphb5 (110324843): glycoprotein hormone beta-5 [K25484]
- Ntsr2 (110324847): LOW QUALITY PROTEIN: neurotensin receptor type 2 [K04212]
- Bdkrb2 (110324855): B2 bradykinin receptor isoform X1 [K03916]
- Sstr1 (110324877): somatostatin receptor type 1 [K04217]
- Ucn (110324969): urocortin [K23142]
- Bdkrb1 (110325005): B1 bradykinin receptor [K03915]
- Mlnr (110325114): LOW QUALITY PROTEIN: motilin receptor [K05266]
- Lpar6 (110325234): lysophosphatidic acid receptor 6 [K04273]
- Grid1 (110325307): glutamate receptor ionotropic, delta-1 isoform X1 [K05206]
- Ednrb (110325338): endothelin [K04198]
- 110325404: cathepsin G [K01319; EC 3.4.21.20]
- Chrna2 (110325502): neuronal acetylcholine receptor subunit alpha-2 [K04804]
- Thrb (110325545): thyroid hormone receptor beta isoform X1 [K08362]
- Htr2a (110325595): 5-hydroxytryptamine receptor 2A [K04157]
- Pnoc (110325645): prepronociceptin isoform X1 [K25696]
- Adra1a (110325784): alpha-1A adrenergic receptor [K04135]
- Ltb4r (110325861): leukotriene B4 receptor 1 [K04296]
- Cysltr2 (110325890): cysteinyl leukotriene receptor 2 [K04323]
- Ltb4r2 (110325891): leukotriene B4 receptor 2 [K04297]
- Ptger2 (110325898): prostaglandin E2 receptor EP2 subtype [K04259]
- Gnrh1 (110325953): progonadoliberin-1 isoform X1 [K05252]
- Pth2 (110325990): tuberoinfundibular peptide of 39 residues isoform X1 [K23143]
- Ptgdr (110326022): prostaglandin D2 receptor [K04332]
- Npy4r2 (110326035): neuropeptide Y receptor Y42 [K04206]
- Grik2 (110326190): glutamate receptor ionotropic, kainate 2 isoform X1 [K05202]
- Grin3b (110326314): glutamate receptor ionotropic, NMDA 3B [K05214]
- Pmch (110326665): pro-MCH [K05229]
- Adora2a (110326786): adenosine receptor A2a [K04266]
- Tacr2 (110326868): substance-K receptor [K04223]
- Npffr1 (110326924): neuropeptide FF receptor 1 [K04240]
- Avpr1a (110326927): vasopressin V1a receptor [K04226]
- S1pr4 (110326942): sphingosine 1-phosphate receptor 4 [K04293]
- Kiss1r (110326966): kiSS-1 receptor [K08374]
- Tbxa2r (110326986): thromboxane A2 receptor [K04264]
- Tac3 (110327000): tachykinin-3 [K05240]
- Nts (110327054): neurotensin/neuromedin N [K05235]
- Pate2 (110327146): prostate and testis expressed protein 2 [K25370]
- Gria4 (110327159): glutamate receptor 4 isoform X1 [K05200]
- Grik4 (110327197): glutamate receptor ionotropic, kainate 4 [K05204]
- 110327249: prostate and testis expressed protein [K25370]
- 110327250: prostate and testis expressed protein [K25370]
- Pth1r (110327307): parathyroid hormone/parathyroid hormone-related peptide receptor [K04585]
- S1pr2 (110327611): sphingosine 1-phosphate receptor 2 [K04292]
- Pate4 (110327677): prostate and testis expressed protein 4 [K25370]
- Vipr1 (110327755): vasoactive intestinal polypeptide receptor 1 isoform X1 [K04589]
- Drd2 (110327760): D(2) dopamine receptor [K04145]
- Grm2 (110327893): metabotropic glutamate receptor 2 isoform X1 [K04605]
- Htr7 (110327986): 5-hydroxytryptamine receptor 7 isoform X1 [K04163]
- Chrna5 (110327991): neuronal acetylcholine receptor subunit alpha-5 [K04807]
- Chrnb4 (110328007): neuronal acetylcholine receptor subunit beta-4 [K04815]
- Hcrtr2 (110328098): orexin receptor type 2 [K04239]
- Htr1b (110328160): 5-hydroxytryptamine receptor 1B [K04153]
- Npsr1 (110328172): neuropeptide S receptor isoform X1 [K08376]
- Paqr9 (110328232): progestin and adipoQ receptor family member 9 [K26170]
- Gpr83 (110328296): probable G-protein coupled receptor 83 isoform X1 [K04210]
- Chrna3 (110328342): neuronal acetylcholine receptor subunit alpha-3 [K04805]
- Mtnr1b (110328523): melatonin receptor type 1B [K04286]
- Cck (110328542): cholecystokinin isoform X1 [K05226]
- 110328556: prostate and testis expressed protein [K25370]
- 110328643: prostate and testis expressed protein [K25370]
- Ucn2 (110328670): urocortin-2 [K05257]
- Pate3 (110328682): prostate and testis expressed protein 3 [K25370]
- Pate1 (110328695): prostate and testis expressed protein 1 [K25370]
- S1pr5 (110328719): sphingosine 1-phosphate receptor 5 [K04295]
- Ghr (110328813): growth hormone receptor isoform X1 [K05080]
- F2rl2 (110328865): proteinase-activated receptor 3 [K04235]
- Prlr (110328981): prolactin receptor isoform X1 [K05081]
- F2r (110328985): proteinase-activated receptor 1 [K03914]
- Htr1a (110329088): 5-hydroxytryptamine receptor 1A [K04153]
- Ptger4 (110329155): prostaglandin E2 receptor EP4 subtype [K04261]
- F2rl1 (110329201): proteinase-activated receptor 2 [K04234]
- Rxfp3 (110329204): relaxin-3 receptor 1 [K08397]
- P2rx6 (110329666): P2X purinoceptor 6 isoform X1 [K05221]
- Grin2a (110329701): glutamate receptor ionotropic, NMDA 2A [K05209]
- Grik1 (110329864): glutamate receptor ionotropic, kainate 1 isoform X1 [K05201]
- Drd3 (110329875): D(3) dopamine receptor isoform X1 [K04146]
- Kng1 (110329894): kininogen-1 [K03898]
- Gabrr3 (110329900): gamma-aminobutyric acid receptor subunit rho-3 [K05190]
- Htr1f (110329910): 5-hydroxytryptamine receptor 1F [K04153]
- Gpr156 (110329943): probable G-protein coupled receptor 156 [K04617]
- Sst (110329960): somatostatin [K05237]
- 110330025: kininogen-1-like [K03898]
- Uts2b (110330057): urotensin-2B [K24267]
- Gabra2 (110330485): gamma-aminobutyric acid receptor subunit alpha-2 isoform X1 [K05175]
- Gabrg1 (110330497): gamma-aminobutyric acid receptor subunit gamma-1 [K05186]
- P2ry2 (110330531): P2Y purinoceptor 2 [K04269]
- Gabra4 (110330543): gamma-aminobutyric acid receptor subunit alpha-4 isoform X1 [K05175]
- 110330605: calcitonin [K12332]
- Gabrb1 (110330612): gamma-aminobutyric acid receptor subunit beta-1 isoform X1 [K05181]
- Chrna9 (110330824): neuronal acetylcholine receptor subunit alpha-9 [K04810]
- Gnrhr (110330873): gonadotropin-releasing hormone receptor isoform X1 [K04280]
- Adra2c (110330905): alpha-2C adrenergic receptor [K04140]
- Drd5 (110330906): D(1B) dopamine receptor [K05840]
- Cckar (110330907): cholecystokinin receptor type [K04194]
- Npffr2 (110330917): neuropeptide FF receptor 2 [K08375]
- Nmu (110330925): neuromedin-U isoform X1 [K05249]
- Tac4 (110331049): LOW QUALITY PROTEIN: tachykinin-4 [K05241]
- Gria1 (110331056): glutamate receptor 1 isoform X1 [K05197]
- Crhr1 (110331134): corticotropin-releasing factor receptor 1 isoform X1 [K04578]
- Chrna10 (110331290): neuronal acetylcholine receptor subunit alpha-10 [K04811]
- Gabrg2 (110331367): gamma-aminobutyric acid receptor subunit gamma-2 isoform X1 [K05186]
- Gabra1 (110331497): gamma-aminobutyric acid receptor subunit alpha-1 isoform X1 [K05175]
- Glra1 (110331539): glycine receptor subunit alpha-1 isoform X1 [K05193]
- Gabra6 (110331564): gamma-aminobutyric acid receptor subunit alpha-6 isoform X1 [K05175]
- Grin2c (110331735): glutamate receptor ionotropic, NMDA 2C [K05211]
- Gabrb2 (110331758): gamma-aminobutyric acid receptor subunit beta-2 isoform X1 [K05181]
- Chrm1 (110331831): muscarinic acetylcholine receptor M1 [K04129]
- Gabrp (110331949): gamma-aminobutyric acid receptor subunit pi isoform X1 [K05189]
- Trpv1 (110331953): transient receptor potential cation channel subfamily V member 1 isoform X1 [K05222]
- Gcgr (110331975): glucagon receptor [K04583]
- Adra1b (110332008): alpha-1B adrenergic receptor [K04136]
- P2rx5 (110332026): P2X purinoceptor 5 [K05219]
- P2rx1 (110332027): P2X purinoceptor 1 [K05215]
- Grm6 (110332056): metabotropic glutamate receptor 6 [K04608]
- Chrnb1 (110332072): acetylcholine receptor subunit beta [K04812]
- Cckbr (110332126): gastrin/cholecystokinin type [K04195]
- Gh1 (110332223): somatotropin [K05438]
- Adora2b (110332259): adenosine receptor A2b [K04267]
- Chrne (110332307): acetylcholine receptor subunit epsilon [K04817]
- Tmem97 (110332316): transmembrane protein 97 [K26171]
- Galr2 (110332451): galanin receptor type 2 [K04231]
- 110332471: lutropin subunit beta [K08521]
- Gip (110332525): gastric inhibitory polypeptide [K05258]
- Thra (110332558): thyroid hormone receptor alpha [K05547]
- Glp2r (110332566): glucagon-like peptide 2 receptor [K04582]
- Ppy (110332636): pancreatic prohormone [K05234]
- Npb (110332654): neuropeptide B isoform X1 [K05267]
- Pyy (110332656): peptide YY isoform X1 [K05233]
- Nmur2 (110332678): neuromedin-U receptor 2 [K05053]
- Sstr2 (110332685): somatostatin receptor type 2 isoform X1 [K04218]
- Hcrt (110332716): orexin [K05246]
- Uts2r (110332741): urotensin-2 receptor [K04241]
- Htr4 (110333064): 5-hydroxytryptamine receptor 4 isoform X1 [K04160]
- Nr3c1 (110333072): glucocorticoid receptor isoform X1 [K05771]
- Mc4r (110333345): melanocortin receptor 4 [K04202]
- Mc2r (110333383): adrenocorticotropic hormone receptor [K04200]
- Mc5r (110333389): melanocortin receptor 5 [K04203]
- Galr1 (110333489): galanin receptor type 1 [K04230]
- Hrh4 (110333490): histamine H4 receptor [K04152]
- Grp (110333491): gastrin-releasing peptide isoform X1 [K05224]
- Adrb2 (110333506): beta-2 adrenergic receptor [K04142]
- 110333527: neuropeptide Y receptor type 6 [K04208]
- 110333583: prolactin-6A1 [K05439]
- S1pr3 (110333606): sphingosine 1-phosphate receptor 3 [K04290]
- Adrb1 (110333803): beta-1 adrenergic receptor [K04141]
- 110333863: prolactin-2C2-like isoform X1 [K05439]
- 110333918: prolactin isoform X1 [K05439]
- Chrm3 (110333959): muscarinic acetylcholine receptor M3 [K04131]
- 110333989: type-1A angiotensin II receptor [K04166]
- Hrh2 (110334127): histamine H2 receptor isoform X1 [K04150]
- Drd1 (110334152): D(1A) dopamine receptor [K04144]
- 110334155: prolactin-2A1 [K05439]
- Edn1 (110334180): endothelin-1 [K16366]
- 110334192: prolactin-5A1 [K05439]
- Ucn3 (110334215): urocortin-3 [K05257]
- Galr3 (110334792): galanin receptor type 3 [K04232]
- Tspo (110334934): translocator protein [K05770]
- Mchr1 (110335082): melanin-concentrating hormone receptor 1 isoform X1 [K04320]
- Trhr (110335172): thyrotropin-releasing hormone receptor [K04282]
- Sstr3 (110335208): somatostatin receptor type 3 [K04219]
- Slurp2 (110335292): secreted Ly-6/uPAR-related protein 2 [K23682]
- Slurp1 (110335315): secreted Ly-6/uPAR-related protein 1 [K23681]
- Adm2 (110335321): ADM2 [K25343]
- Npff (110335323): pro-FMRFamide-related neuropeptide FF [K05247]
- Lynx1 (110335327): Ly-6/neurotoxin-like protein 1 [K25369]
- Prlhr (110335549): prolactin-releasing peptide receptor [K04314]
- C3 (110335652): complement C3 [K03990]
- Fshr (110335717): follicle-stimulating hormone receptor isoform X1 [K04247]
- Adcyap1 (110335720): pituitary adenylate cyclase-activating polypeptide isoform X1 [K05262]
- Gabbr1 (110335829): gamma-aminobutyric acid type [K04615]
- Lhcgr (110335904): lutropin-choriogonadotropic hormone receptor [K04248]
- Gal (110336187): galanin peptides [K05244]
- Apela (110336208): apelin receptor early endogenous ligand [K25355]
- Grik5 (110336210): glutamate receptor ionotropic, kainate 5 isoform X1 [K05205]
- Drd4 (110336331): D(4) dopamine receptor [K04147]
- Galp (110336414): LOW QUALITY PROTEIN: galanin-like peptide [K25482]
- Sct (110336486): secretin isoform X1 [K05263]
- Nmb (110336537): neuromedin-B isoform X1 [K05223]
- Glra3 (110336609): glycine receptor subunit alpha-3 isoform X1 [K05195]
- Chrna6 (110336682): neuronal acetylcholine receptor subunit alpha-6 [K04808]
- Chrnb3 (110336706): neuronal acetylcholine receptor subunit beta-3 [K04814]
- Gipr (110336755): gastric inhibitory polypeptide receptor [K04580]
- Adm (110336760): ADM [K12333]
- Lpar2 (110336830): lysophosphatidic acid receptor 2 [K04291]
- 110336834: relaxin 1/2 [K21998]
- Insl3 (110337005): insulin-like 3 [K21999]
- Npy1r (110337017): neuropeptide Y receptor type 1 [K04204]
- C5ar1 (110337033): C5a anaphylatoxin chemotactic receptor 1 [K04010]
- Mtnr1a (110337041): melatonin receptor type 1A [K04285]
- Adrb3 (110337061): beta-3 adrenergic receptor [K04143]
- F2rl3 (110337063): proteinase-activated receptor 4 [K04236]
- Npy5r (110337132): neuropeptide Y receptor type 5 [K04207]
- Ptgir (110337156): prostacyclin receptor [K04263]
- Ptger1 (110337305): prostaglandin E2 receptor EP1 subtype isoform X1 [K04258]
- Agt (110337308): angiotensinogen [K09821]
- Ednra (110337377): endothelin-1 receptor isoform X1 [K04197]
- 110337733: thyrotropin-releasing hormone receptor-like [K04282]
- Mc1r (110337800): melanocyte-stimulating hormone receptor [K04199]
- Rln3 (110337825): relaxin-3 [K22000]
- Taar1 (110337846): trace amine-associated receptor 1 [K05051]
- Oprm1 (110337855): mu-type opioid receptor isoform X1 [K04215]
- Grm4 (110337902): metabotropic glutamate receptor 4 isoform X1 [K04607]
- 110337983: trace amine-associated receptor 8c-like [K05051]
- 110337998: calcitonin [K12332]
- Grm1 (110338039): metabotropic glutamate receptor 1 isoform X1 [K04603]
- Mas1 (110338104): proto-oncogene Mas [K04303]
- Pth (110338188): parathyroid hormone [K05261]
- Plg (110338193): plasminogen [K01315; EC 3.4.21.7]
- Glp1r (110338214): glucagon-like peptide 1 receptor [K04581]
- Taar9 (110338222): trace amine-associated receptor 9 [K05051]
- 110338231: trace amine-associated receptor 8b [K05051]
- 110338233: trace amine-associated receptor 7b [K05051]
- 110338257: trace amine-associated receptor 7e isoform X1 [K05051]
- 110338272: trace amine-associated receptor 7a [K05051]
- 110338301: trace amine-associated receptor 6 [K05051]
- 110338304: trace amine-associated receptor 3 [K05051]
- 110338326: trace amine-associated receptor 2 isoform X1 [K05051]
- Sstr5 (110338336): somatostatin receptor type 5 [K04221]
- 110338342: formyl peptide receptor-related sequence 1 [K04173]
- 110338349: formyl peptide receptor-related sequence 4 [K04173]
- Fpr2 (110338357): N-formyl peptide receptor 2 [K04173]
- 110338374: formyl peptide receptor-related sequence 6 [K04173]
- Taar5 (110338413): trace amine-associated receptor 5 [K05051]
- Nmbr (110338414): neuromedin-B receptor [K04168]
- Fpr1 (110338420): fMet-Leu-Phe receptor [K04172]
- 110338482: formyl peptide receptor-related sequence 3 [K04173]
- Npw (110338500): neuropeptide W [K23141]
- Vip (110338514): VIP peptides isoform X1 [K05264]
- 110338531: trace amine-associated receptor 4 [K05051]
- Npbwr1 (110338601): neuropeptides B/W receptor type 1 [K05268]
- Oprk1 (110338699): kappa-type opioid receptor isoform X1 [K04214]
- Cnr1 (110338745): cannabinoid receptor 1 isoform X1 [K04277]
- 110338813: gamma-aminobutyric acid receptor subunit rho [K05190]
- Penk (110338829): proenkephalin-A [K18832]
- Gabrr2 (110338865): gamma-aminobutyric acid receptor subunit rho-2 [K05190]
- Cga (110338938): glycoprotein hormones alpha chain [K08522]
- P2ry6 (110339139): P2Y purinoceptor 6 [K04272]

## Compounds on the reference map, across all species
ATP; ADP; UDP; L-Glutamate; Glycine; L-Aspartate; UTP; beta-Alanine; Adenosine; Taurine; 4-Aminobutanoate; Histamine; Tryptamine; Progesterone; Tyramine; L-Cysteate; L-Noradrenaline; Prostaglandin E2; Prostaglandin F2alpha; 1-Acyl-sn-glycerol 3-phosphate; Prostaglandin D2; Cortisol; Serotonin; L-Adrenaline; Sphinganine 1-phosphate; Prostaglandin I2; Morphine; Melatonin; Thyroxine; Acetylcholine; Leukotriene B4; Leukotriene C4; Thromboxane A2; Triiodothyronine; Dopamine; Octopamine; 2-Acetyl-1-alkyl-sn-glycero-3-phosphocholine; Porphyrin; Leukotriene D4; Leukotriene E4; Sphingosine 1-phosphate; Lipoxin A4; Calcitonin; Anandamide; N-Acetylaspartylglutamate; N-Arachidonyldopamine; N-Oleoyldopamine; 2-Arachidonoylglycerol; Endomorphin-1; Endomorphin-2; Bombesin; L-Homocysteic acid; Palmitoylethanolamide
